DNA replication in Scyliorhinus torazame

Class: Genetic information processing. Proteins placed by automatic annotation (unreviewed entries).

Member: ribonucleoside-diphosphate reductase (EC 1.17.4.1). Genes: scyTo_0019711 (A0A401PPG5)
  a 2'-deoxyribonucleoside 5'-diphosphate + [thioredoxin]-disulfide + H2O = a ribonucleoside 5'-diphosphate + [thioredoxin]-dithiol [RHEA:23252]
